# Collecting duct acid secretion - Pan paniscus (bonobo)
KEGG pathway pps04966
Organism: Pan paniscus (bonobo) (Eukaryotes > Animals > Mammals > Primates)
Genes are placed on KEGG's reference pathway by orthology. The organism may not use every step.
Class: Organismal Systems > Excretory system

## Genes
ATP4A (100980523): potassium-transporting ATPase alpha chain 1 isoform X4 [K01542; EC 7.2.2.19]
ATP4B (100991047): potassium-transporting ATPase subunit beta [K01543; EC 7.2.2.19]
ATP6V1A (100980582): V-type H+-transporting ATPase subunit A [K02145; EC 7.1.2.2]
ATP6V0D1 (100983729): V-type H+-transporting ATPase subunit d [K02146]
ATP6V0D2 (100993259): V-type H+-transporting ATPase subunit d [K02146]
ATP6V1B1 (100976103): V-type proton ATPase subunit B, kidney isoform [K02147]
ATP6V1B2 (100986037): V-type proton ATPase subunit B, brain isoform [K02147]
ATP6V1C1 (100979388): V-type H+-transporting ATPase subunit C [K02148]
ATP6V1C2 (100995236): V-type H+-transporting ATPase subunit C [K02148]
ATP6V1D (100971389): V-type H+-transporting ATPase subunit D [K02149]
ATP6V1E2 (100978055): V-type H+-transporting ATPase subunit E [K02150]
ATP6V1E1 (100988766): V-type H+-transporting ATPase subunit E [K02150]
100990258: V-type H+-transporting ATPase subunit F [K02151]
ATP6V1F (100991812): V-type H+-transporting ATPase subunit F [K02151]
117975445: V-type H+-transporting ATPase subunit F [K02151]
ATP6V1G1 (100975439): V-type H+-transporting ATPase subunit G [K02152]
ATP6V1G2 (100980405): V-type H+-transporting ATPase subunit G [K02152]
ATP6V1G3 (100990654): V-type H+-transporting ATPase subunit G [K02152]
ATP6V0E2 (100975986): V-type H+-transporting ATPase subunit e [K02153]
ATP6V0E1 (100980956): V-type H+-transporting ATPase subunit e [K02153]
ATP6V0A4 (100971999): V-type proton ATPase 116 kDa subunit a 4 [K02154]
ATP6V0A2 (100974286): V-type proton ATPase 116 kDa subunit a 2 [K02154]
ATP6V0A1 (100990028): V-type proton ATPase 116 kDa subunit a 1 isoform X3 [K02154]
TCIRG1 (100995029): V-type proton ATPase 116 kDa subunit a 3 isoform X3 [K02154]
ATP6V0C (100973676): V-type H+-transporting ATPase 16kDa proteolipid subunit [K02155]
103784742: V-type H+-transporting ATPase 16kDa proteolipid subunit [K02155]
CLCNKB (100986254): chloride channel protein ClC-Kb isoform X1 [K05018]
SLC4A1 (100989276): band 3 anion transport protein [K06573]
SLC12A7 (134730412): solute carrier family 12 member 7 isoform X1 [K13627]
CA2 (103782648): carbonic anhydrase 2 [K18245; EC 4.2.1.1]
